RNA biosynthesis > transcriptional regulation > transcription factor (SRS)
Salvia bowleyana, MapMan bin assignment (PLAZA 5.0)

Identifier: 15.5.45
Parent bin: RNA biosynthesis > transcriptional regulation

Genes assigned to this bin (6):
SalBow6G3286 SalBow3G3200 SalBow5G0528 SalBow8G3048 SalBow8G3865 SalBow7G3053
